MET promotes cell motility

Organism: Xenopus tropicalis
Source: Reactome R-XTR-8875878

Inferred computationally, by protein orthology, from the curated human pathway; names of forms and residue numbers follow that pathway's proteins.

Parent pathway: Signaling by MET
Child pathways:
- MET interacts with TNS proteins
- MET activates RAP1 and RAC1
- MET activates PTK2 signaling

PMID: 10521801, 24518591, 10753869, 8384622, 24814316, 16849525, 16782899, 11478803, 12006644

Members (sub-pathways included) (11): crk, dock7, gab1, grb2, hgf, itgb1, met, rap1b, rapgef1, src, tns4